Do013221.1 targets
Dichanthelium oligosanthes, PlantRegMap

Method: promoter scan with the factor's binding motif, no further support

Genes with the motif in their promoter (436):
Do004757.1, Do008292.1, Do013842.1, Do020232.1, Do025339.1, Do018609.1, Do008515.1, Do001009.1, Do027995.1, Do005747.1, Do021689.1, Do022587.1, Do020490.1, Do013999.1, Do014135.1, Do028668.1, Do007122.1, Do000155.1, Do010594.1, Do022399.1, Do017864.1, Do012305.1, Do017262.1, Do010368.1, Do007143.1,
Do011519.1, Do015611.1, Do013066.1, Do007091.1, Do023279.1, Do005291.1, Do014275.1, Do029155.1, Do019979.1, Do028320.1, Do004123.1, Do008112.1, Do027511.1, Do013652.1, Do008184.1, Do025398.1, Do007406.1, Do020156.1, Do025081.1, Do028509.1, Do005227.1, Do026958.1, Do004711.1, Do009598.1, Do003350.1,
Do019390.1, Do026834.1, Do019868.1, Do005009.1, Do015568.1, Do022620.1, Do006471.1, Do025348.1, Do029720.1, Do016051.1, Do016788.1, Do023213.1, Do001422.1, Do003234.1, Do020485.1, Do002544.1, Do017069.1, Do014791.1, Do006859.1, Do023355.1, Do029808.1, Do020512.1, Do016235.1, Do003755.1, Do002380.1,
Do026999.1, Do000402.1, Do020996.1, Do006727.1, Do015664.1, Do026045.1, Do006100.1, Do011366.1, Do010384.1, Do000506.1, Do024887.1, Do014862.1, Do017032.1, Do015083.1, Do022853.1, Do019514.1, Do012973.1, Do021553.1, Do008423.1, Do002781.1, Do003802.1, Do015899.1, Do010986.1, Do026476.1, Do003225.1,
Do003648.1, Do002178.1, Do030118.1, Do016390.1, Do014277.1, Do017794.1, Do022220.1, Do007962.1, Do005255.1, Do023043.1, Do020872.1, Do024740.1, Do026850.1, Do010958.1, Do005771.1, Do007729.1, Do026908.1, Do003258.1, Do021417.1, Do027454.1, Do004789.1, Do026156.1, Do001513.1, Do015307.1, Do016199.1,
Do028757.1, Do003564.1, Do024538.1, Do026655.1, Do002390.1, Do009674.1, Do008583.1, Do001147.1, Do019929.1, Do005175.1, Do028683.1, Do025005.1, Do003204.1, Do006443.1, Do026480.1, Do003373.1, Do012023.1, Do008588.1, Do016930.1, Do012344.1, Do006703.1, Do027073.1, Do026551.1, Do006740.1, Do013462.1,
Do010934.1, Do007019.1, Do006681.1, Do004386.1, Do009649.1, Do025269.1, Do017532.1, Do026353.1, Do021421.1, Do006699.1, Do027419.1, Do007991.1, Do022063.1, Do025960.1, Do028923.1, Do008653.1, Do022521.1, Do026619.1, Do028191.1, Do018476.1, Do027095.1, Do006434.1, Do006791.1, Do025774.1, Do004686.1,
Do029599.1, Do021584.1, Do020426.1, Do028663.1, Do001386.1, Do018371.1, Do009391.1, Do017110.1, Do004025.1, Do002995.1, Do015781.1, Do001221.1, Do005537.1, Do003444.1, Do006983.1, Do013762.1, Do022277.1, Do013975.1, Do020185.1, Do016790.1, Do008145.1, Do020693.1, Do019451.1, Do004946.1, Do008428.1,
Do029496.1, Do018927.1, Do023925.1, Do000731.1, Do001294.1, Do015467.1, Do005487.1, Do005411.1, Do006629.1, Do007939.1, Do002666.1, Do002526.1, Do011423.1, Do006185.1, Do007492.1, Do007766.1, Do001185.1, Do025337.1, Do027067.1, Do029625.1, Do010316.1, Do021070.1, Do011241.1, Do006026.1, Do018068.1,
Do020875.1, Do028026.1, Do006860.1, Do026758.1, Do018792.1, Do020928.1, Do023064.1, Do013928.1, Do022364.1, Do002842.1, Do028598.1, Do028877.1, Do002074.1, Do020596.1, Do025566.1, Do014181.1, Do001485.1, Do012431.1, Do021042.1, Do009261.1, Do017738.1, Do011981.1, Do014159.1, Do001143.1, Do027303.1,
Do001664.1, Do025875.1, Do011225.1, Do017845.1, Do029161.1, Do007832.1, Do007176.1, Do012766.1, Do012660.1, Do007473.1, Do006565.1, Do006149.1, Do002395.1, Do001402.1, Do027583.1, Do012019.1, Do002360.1, Do011660.1, Do001176.1, Do016544.1, Do023977.1, Do012984.1, Do023764.1, Do005602.1, Do011251.1,
Do007392.1, Do009324.1, Do009097.1, Do027751.1, Do005387.1, Do005860.1, Do010863.1, Do025343.1, Do013481.1, Do025261.1, Do025102.1, Do002834.1, Do009317.1, Do012636.1, Do009283.1, Do018760.1, Do015060.1, Do005517.1, Do016956.1, Do029838.1, Do021653.1, Do010725.1, Do010908.1, Do026612.1, Do021083.1,
Do001367.1, Do025719.1, Do015413.1, Do000868.1, Do014406.1, Do022159.1, Do010579.1, Do006231.1, Do003325.1, Do029127.1, Do025950.1, Do018258.1, Do026165.1, Do010600.1, Do011670.1, Do015765.1, Do002297.1, Do015685.1, Do011395.1, Do009407.1, Do003625.1, Do010536.1, Do000153.1, Do007332.1, Do000772.1,
Do014879.1, Do028523.1, Do024482.1, Do009356.1, Do007518.1, Do000411.1, Do017428.1, Do015758.1, Do011408.1, Do018144.1, Do001087.1, Do007412.1, Do013064.1, Do015495.1, Do018185.1, Do007682.1, Do008665.1, Do010143.1, Do010114.1, Do009501.1, Do014027.1, Do009631.1, Do011843.1, Do013597.1, Do012496.1,
Do012534.1, Do012934.1, Do019425.1, Do020115.1, Do003610.1, Do009937.1, Do022739.1, Do021585.1, Do027425.1, Do004661.1, Do012963.1, Do020705.1, Do019445.1, Do013800.1, Do018936.1, Do029882.1, Do009093.1, Do009295.1, Do010576.1, Do024628.1, Do016505.1, Do028837.1, Do024273.1, Do021077.1, Do000271.1,
Do022183.1, Do022966.1, Do000237.1, Do009755.1, Do004294.1, Do027537.1, Do025131.1, Do029785.1, Do018031.1, Do026776.1, Do028578.1, Do009747.1, Do018318.1, Do008477.1, Do027798.1, Do006362.1, Do002308.1, Do023643.1, Do010374.1, Do007384.1, Do019756.1, Do013498.1, Do029719.1, Do011822.1, Do015366.1,
Do012580.1, Do005973.1, Do023226.1, Do013164.1, Do025780.1, Do008948.1, Do025966.1, Do022760.1, Do020390.1, Do018970.1, Do029935.1, Do021632.1, Do012373.1, Do008985.1, Do029629.1, Do017115.1, Do008748.1, Do024812.1, Do013435.1, Do029121.1, Do023348.1, Do012497.1, Do008452.1, Do005746.1, Do028782.1,
Do024675.1, Do011785.1, Do015832.1, Do018481.1, Do026041.1, Do029798.1, Do010346.1, Do012452.1, Do006126.1, Do018424.1, Do003698.1
